N-acetylneuraminate degradation in Streptococcus ictaluri 707-05

Class: Amino-sugar metabolism. Proteins placed by automatic annotation (unreviewed entries).

Sub-pathway: D-fructose 6-phosphate from N-acetylneuraminate
Step 3 of 5: N-acylglucosamine-6-phosphate 2-epimerase (EC 5.1.3.9). Genes: nanE (STRIC_1846, G5K4V9)
  an N-acyl-D-glucosamine 6-phosphate = an N-acyl-D-mannosamine 6-phosphate [RHEA:23932]
Step 5 of 5: glucosamine-6-phosphate deaminase (EC 3.5.99.6). Genes: nagB (STRIC_0476, G5K5Y9)
  alpha-D-glucosamine 6-phosphate + H2O = beta-D-fructose 6-phosphate + NH4(+) [RHEA:12172]
